# Citrate cycle (TCA cycle) - Solitalea lacus
KEGG pathway slas00020
Organism: Solitalea lacus (Prokaryotes > Bacteria > Bacteroidota > Solitalea)
Derived from the reference map by orthology, which does not show that the pathway is active here.
Class: Metabolism > Carbohydrate metabolism

Citrate cycle (TCA cycle, Krebs cycle) (module M00009, complete in this genome)
(1) Acetyl-CoA + Oxaloacetate <=> Citrate. Citrate + CoA <=> Acetyl-CoA + H2O + Oxaloacetate (R00351, EC 2.3.3.1). Catalysed by citrate synthase: L2B55_10300.
(2) Citrate <=> Isocitrate. Citrate <=> cis-Aconitate + H2O (R01325, EC 4.2.1.3). Catalysed by aconitate hydratase A / 2-methylisocitrate dehydratase: L2B55_16125. Then: Isocitrate <=> cis-Aconitate + H2O (R01900, EC 4.2.1.3). Catalysed by aconitate hydratase A / 2-methylisocitrate dehydratase: L2B55_16125. Alternatively: Citrate <=> Isocitrate (R01324, EC 4.2.1.3). Catalysed by aconitate hydratase A / 2-methylisocitrate dehydratase: L2B55_16125.
(3) Isocitrate => 2-Oxoglutarate. Isocitrate + NADP+ <=> Oxalosuccinate + NADPH + H+ (R01899, EC 1.1.1.42). Catalysed by isocitrate dehydrogenase: L2B55_05665. Then: Oxalosuccinate <=> 2-Oxoglutarate + CO2 (R00268, EC 1.1.1.42). Catalysed by isocitrate dehydrogenase: L2B55_05665. Alternatively: Isocitrate + NADP+ <=> 2-Oxoglutarate + CO2 + NADPH + H+ (R00267, EC 1.1.1.42). Catalysed by isocitrate dehydrogenase: L2B55_05665.
(4) 2-Oxoglutarate + Enzyme N6-(lipoyl)lysine => [Dihydrolipoyllysine-residue succinyltransferase] S-succinyldihydrolipoyllysine. 2-Oxoglutarate + Thiamin diphosphate <=> 3-Carboxy-1-hydroxypropyl-ThPP + CO2 (R00621, EC 1.2.4.2). Catalysed by 2-oxoglutarate dehydrogenase E1 component: L2B55_16865. Then: 3-Carboxy-1-hydroxypropyl-ThPP + Enzyme N6-(lipoyl)lysine <=> [Dihydrolipoyllysine-residue succinyltransferase] S-succinyldihydrolipoyllysine + Thiamin diphosphate (R03316, EC 1.2.4.2). Catalysed by 2-oxoglutarate dehydrogenase E1 component: L2B55_16865. Alternatively: 2-Oxoglutarate + Enzyme N6-(lipoyl)lysine <=> [Dihydrolipoyllysine-residue succinyltransferase] S-succinyldihydrolipoyllysine + CO2 (R01700, EC 1.2.4.2). Catalysed by 2-oxoglutarate dehydrogenase E1 component: L2B55_16865.
(5) [Dihydrolipoyllysine-residue succinyltransferase] S-succinyldihydrolipoyllysine <=> Succinyl-CoA + Enzyme N6-(dihydrolipoyl)lysine. Succinyl-CoA + Enzyme N6-(dihydrolipoyl)lysine <=> CoA + [Dihydrolipoyllysine-residue succinyltransferase] S-succinyldihydrolipoyllysine (R02570, EC 2.3.1.61). Catalysed by 2-oxoglutarate dehydrogenase E2 component (dihydrolipoamide succinyltransferase): L2B55_11030, odhB (L2B55_16860).
(6) Enzyme N6-(dihydrolipoyl)lysine <=> Enzyme N6-(lipoyl)lysine. Enzyme N6-(dihydrolipoyl)lysine + NAD+ <=> Enzyme N6-(lipoyl)lysine + NADH + H+ (R07618, EC 1.8.1.4). Catalysed by dihydrolipoyl dehydrogenase: lpdA (L2B55_10820), lpdA (L2B55_16710).
(7) Succinyl-CoA <=> Succinate. ATP + Succinate + CoA <=> ADP + Orthophosphate + Succinyl-CoA (R00405, EC 6.2.1.5). Catalysed by succinyl-CoA synthetase alpha subunit: sucD (L2B55_05550); succinyl-CoA synthetase beta subunit: sucC (L2B55_11450).
(8) Succinate <=> Fumarate. Quinone + Succinate <=> Hydroquinone + Fumarate (R02164, EC 1.3.5.1). Catalysed by succinate dehydrogenase flavoprotein subunit: L2B55_00900; succinate dehydrogenase iron-sulfur subunit: L2B55_00895; succinate dehydrogenase cytochrome b subunit: L2B55_00905.
(9) Fumarate <=> (S)-Malate. (S)-Malate <=> Fumarate + H2O (R01082, EC 4.2.1.2). Catalysed by fumarate hydratase, class II: fumC (L2B55_02990).
(10) (S)-Malate <=> Oxaloacetate. (S)-Malate + NAD+ <=> Oxaloacetate + NADH + H+ (R00342, EC 1.1.1.37). Catalysed by malate dehydrogenase: mdh (L2B55_06355).

Pyruvate oxidation, pyruvate => acetyl-CoA (module M00307, complete in this genome)
(1) Pyruvate + Thiamin diphosphate => 2-(alpha-Hydroxyethyl)thiamine diphosphate. Pyruvate + Thiamin diphosphate <=> 2-(alpha-Hydroxyethyl)thiamine diphosphate + CO2 (R00014, EC 1.2.4.1). Catalysed by pyruvate dehydrogenase E1 component subunit alpha: pdhA (L2B55_02945); pyruvate dehydrogenase E1 component subunit beta: L2B55_18325.
(2) 2-(alpha-Hydroxyethyl)thiamine diphosphate + Enzyme N6-(lipoyl)lysine <=> [Dihydrolipoyllysine-residue acetyltransferase] S-acetyldihydrolipoyllysine + Thiamin diphosphate (R03270, EC 1.2.4.1). Catalysed by pyruvate dehydrogenase E1 component subunit alpha: pdhA; pyruvate dehydrogenase E1 component subunit beta: L2B55_18325.
(3) [Dihydrolipoyllysine-residue acetyltransferase] S-acetyldihydrolipoyllysine <=> Acetyl-CoA + Enzyme N6-(dihydrolipoyl)lysine. Acetyl-CoA + Enzyme N6-(dihydrolipoyl)lysine <=> CoA + [Dihydrolipoyllysine-residue acetyltransferase] S-acetyldihydrolipoyllysine (R02569, EC 2.3.1.12). Catalysed by pyruvate dehydrogenase E2 component (dihydrolipoyllysine-residue acetyltransferase): L2B55_02940.
  Alternative to steps 1-3: Pyruvate => Acetyl-CoA. Pyruvate + CoA + NAD+ <=> Acetyl-CoA + CO2 + NADH + H+ (R00209, EC 1.2.1.104). Catalysed by pyruvate dehydrogenase E1 component subunit alpha: pdhA; pyruvate dehydrogenase E1 component subunit beta: L2B55_18325; dihydrolipoyl dehydrogenase: lpdA; pyruvate dehydrogenase E2 component (dihydrolipoyllysine-residue acetyltransferase): L2B55_02940.
(4) Enzyme N6-(dihydrolipoyl)lysine <=> Enzyme N6-(lipoyl)lysine. Reaction R07618 (lpdA), as in step 6 of module M00009.

Further reactions
  Oxaloacetate => Phosphoenolpyruvate. ATP + Oxaloacetate <=> ADP + Phosphoenolpyruvate + CO2 (R00341, EC 4.1.1.49). Catalysed by phosphoenolpyruvate carboxykinase (ATP): pckA (L2B55_00850).
  Pyruvate => Oxaloacetate. ATP + Pyruvate + HCO3- <=> ADP + Orthophosphate + Oxaloacetate (R00344, EC 6.4.1.1). Catalysed by pyruvate carboxylase: L2B55_17520; pyruvate carboxylase subunit A: accC (L2B55_07250).

Modules complete in this genome
  Citrate cycle, first carbon oxidation, oxaloacetate => 2-oxoglutarate (M00010)
  Citrate cycle, second carbon oxidation, 2-oxoglutarate => oxaloacetate (M00011)
  Gluconeogenesis, oxaloacetate => fructose-6P (M00003)
  Citrate cycle (TCA cycle, Krebs cycle) (M00009)
  Pyruvate oxidation, pyruvate => acetyl-CoA (M00307)
